ADP-L-glycero-beta-D-manno-heptose Biosynthesis (SMP0488740)

Organism: Citrobacter amalonaticus Y19
Category: Metabolite Pathway / Metabolic
Propagated by homology from SMP0002107

Summary:
ADP-L-glycero-β-D-manno-heptose is a precursor for the inner core lipopolysaccharide (LPS), which is the outer membrane of Gram-negative bacteria. LPS is consisted of lipid A, a core oligosaccharide, and an O-specific polysaccharide (O antigen). This biosynthesis pathway starts with catalyzation of D-sedoheptulose 7-phosphate that produced from pentose phosphate pathway to form D-glycero-D-manno-heptose 7-phosphate by lysophospholipid acyltransferase. D-glycero-D-manno-heptose 7-phosphate later undergoes catalyze to form D-glycero-β-D-manno-heptose 1,7-bisphosphate by fused heptose 7-phosphate kinase (also known as heptose 1-phosphate adenyltransferase) that powered by ATP. D-glycero-β-D-manno-heptose 1,7-bisphosphate will go through hydrolysis by D,D-heptose 1,7-bisphosphate phosphatase to form D-glycero-β-D-manno-heptose 1-phosphate and a phosphate. D-glycero-β-D-manno-heptose 1-phosphate will form ADP-D-Glycero-D-manno-heptose and diphosphate, and eventually ADP-D-Glycero-D-manno-heptose will be biotransformed to ADP-L-glycero-β-D-manno-heptose as the end product of this pathway by ADP-L-glycero-D-mannoheptose-6-epimerase.

Reactions among these elements:
1. D-glycero-β-D-manno-heptose 1,7-bisphosphate + Water => D-glycero-β-D-manno-heptose 1-phosphate + Phosphate; catalyst: D,D-heptose 1,7-bisphosphate phosphatase

Proteins:
1-acyl-sn-glycerol-3-phosphate acyltransferase; Ribokinase; D,D-heptose 1,7-bisphosphate phosphatase

Genes in the diagram:
F384_25145, rbsK, F384_01040, F384_10980

Compounds and other labels in the diagram:
Adenosine diphosphate; Adenosine triphosphate; ADP-D-Glycero-D-manno-heptose; ADP-L-glycero-β-D-manno-heptose; D-glycero-D-manno-heptose 7-phosphate; D-glycero-β-D-manno-heptose 1,7-bisphosphate; D-glycero-β-D-manno-heptose 1-phosphate; D-Sedoheptulose 7-phosphate; diphosphate; Hydrogen Ion; Lipopolysaccharide; Phosphate; Protein; Water